Organism: Trichoderma virens Gv29-8. Proteins placed by automatic annotation (unreviewed entries).

Sub-pathway: 3,4-dihydroxybenzoate from 3-dehydroquinate
Step 1 of 2: 3-dehydroquinate dehydratase (EC 4.2.1.10). Genes: qutE (TRIVIDRAFT_57148, G9N808)
  3-dehydroquinate = 3-dehydroshikimate + H2O [RHEA:21096]

Pathway: 3,4-dihydroxybenzoate biosynthesis (aromatic compound metabolism) in Trichoderma virens Gv29-8.
